Pathway: Naphthalene degradation - Saccharibacillus brassicae
KEGG pathway saca00626
Organism: Saccharibacillus brassicae (Prokaryotes > Bacteria > Bacilli > Saccharibacillus)
Genes are placed on KEGG's reference pathway by orthology. The organism may not use every step.
Class: Metabolism > Xenobiotics biodegradation and metabolism

## Reactions
- 1-Hydroxymethylnaphthalene => 1-Naphthaldehyde. 1-Hydroxymethylnaphthalene + NAD+ <=> 1-Naphthaldehyde + NADH + H+ (R06917, EC 1.1.1.1). Catalysed by S-(hydroxymethyl)glutathione dehydrogenase / alcohol dehydrogenase: FFV09_22030; acetaldehyde dehydrogenase / alcohol dehydrogenase: adhE (FFV09_01340).
- (2-Naphthyl)methanol => 2-Naphthaldehyde. (2-Naphthyl)methanol + NAD+ <=> 2-Naphthaldehyde + NADH + H+ (R06927, EC 1.1.1.1). Catalysed by S-(hydroxymethyl)glutathione dehydrogenase / alcohol dehydrogenase: FFV09_22030; acetaldehyde dehydrogenase / alcohol dehydrogenase: adhE.
